A KEGG organism pathway
Organism: Celeribacter indicus (Prokaryotes > Bacteria > Alphaproteobacteria > Celeribacter)
Genes are placed on KEGG's reference pathway by orthology. The organism may not use every step.

[Reaction sequence 1]
Step 1: L-Aspartate => 4-Phospho-L-aspartate. ATP + L-Aspartate <=> ADP + 4-Phospho-L-aspartate (R00480, EC 2.7.2.4). Catalysed by aspartate kinase: P73_0361, P73_1249.
Step 2: 4-Phospho-L-aspartate => L-Aspartate 4-semialdehyde. L-Aspartate 4-semialdehyde + Orthophosphate + NADP+ <=> 4-Phospho-L-aspartate + NADPH + H+ (R02291, EC 1.2.1.11). Catalysed by aspartate-semialdehyde dehydrogenase: P73_0518.
Step 3: L-Aspartate 4-semialdehyde => (2S,4S)-4-Hydroxy-2,3,4,5-tetrahydrodipicolinate. L-Aspartate 4-semialdehyde + Pyruvate <=> (2S,4S)-4-Hydroxy-2,3,4,5-tetrahydrodipicolinate + H2O (R10147, EC 4.3.3.7). Catalysed by 4-hydroxy-tetrahydrodipicolinate synthase: P73_2866, P73_0572.
Step 4: (2S,4S)-4-Hydroxy-2,3,4,5-tetrahydrodipicolinate => 2,3,4,5-Tetrahydrodipicolinate. 2,3,4,5-Tetrahydrodipicolinate + NAD+ + H2O <=> (2S,4S)-4-Hydroxy-2,3,4,5-tetrahydrodipicolinate + NADH + H+ (R04198, EC 1.17.1.8). Catalysed by 4-hydroxy-tetrahydrodipicolinate reductase: P73_0441. Alternatively: 2,3,4,5-Tetrahydrodipicolinate + NADP+ + H2O <=> (2S,4S)-4-Hydroxy-2,3,4,5-tetrahydrodipicolinate + NADPH + H+ (R04199, EC 1.17.1.8). Catalysed by 4-hydroxy-tetrahydrodipicolinate reductase: P73_0441.
Step 5: 2,3,4,5-Tetrahydrodipicolinate => N-Succinyl-2-L-amino-6-oxoheptanedioate. Succinyl-CoA + 2,3,4,5-Tetrahydrodipicolinate + H2O <=> CoA + N-Succinyl-2-L-amino-6-oxoheptanedioate (R04365, EC 2.3.1.117). Catalysed by 2,3,4,5-tetrahydropyridine-2,6-dicarboxylate N-succinyltransferase: dapD (P73_0043).
Step 6: N-Succinyl-2-L-amino-6-oxoheptanedioate <=> N-Succinyl-LL-2,6-diaminoheptanedioate. N-Succinyl-LL-2,6-diaminoheptanedioate + 2-Oxoglutarate <=> N-Succinyl-2-L-amino-6-oxoheptanedioate + L-Glutamate (R04475, EC 2.6.1.17). Catalysed by acetylornithine/N-succinyldiaminopimelate aminotransferase: argD (P73_0857).
Step 7: N-Succinyl-LL-2,6-diaminoheptanedioate => LL-2,6-Diaminoheptanedioate. N-Succinyl-LL-2,6-diaminoheptanedioate + H2O <=> Succinate + LL-2,6-Diaminoheptanedioate (R02734, EC 3.5.1.18). Catalysed by succinyl-diaminopimelate desuccinylase: P73_0051.
Step 8: LL-2,6-Diaminoheptanedioate <=> meso-2,6-Diaminoheptanedioate (R02735, EC 5.1.1.7). Catalysed by diaminopimelate epimerase: dapF (P73_0316).
Step 9: meso-2,6-Diaminoheptanedioate => L-Lysine. meso-2,6-Diaminoheptanedioate <=> L-Lysine + CO2 (R00451, EC 4.1.1.20). Catalysed by diaminopimelate decarboxylase: P73_4251.

[Further reactions]
- meso-2,6-Diaminoheptanedioate => UDP-N-acetylmuramoyl-L-alanyl-gamma-D-glutamyl-meso-2,6-diaminopimelate. ATP + UDP-N-acetylmuramoyl-L-alanyl-D-glutamate + meso-2,6-Diaminoheptanedioate <=> ADP + Orthophosphate + UDP-N-acetylmuramoyl-L-alanyl-gamma-D-glutamyl-meso-2,6-diaminopimelate (R02788, EC 6.3.2.13). Catalysed by UDP-N-acetylmuramoyl-L-alanyl-D-glutamate--2,6-diaminopimelate ligase: murE (P73_3212).
- UDP-N-acetylmuramoyl-L-alanyl-gamma-D-glutamyl-meso-2,6-diaminopimelate => UDP-N-acetylmuramoyl-L-alanyl-D-glutamyl-6-carboxy-L-lysyl-D-alanyl-D-alanine. ATP + UDP-N-acetylmuramoyl-L-alanyl-gamma-D-glutamyl-meso-2,6-diaminopimelate + D-Alanyl-D-alanine <=> ADP + Orthophosphate + UDP-N-acetylmuramoyl-L-alanyl-D-glutamyl-6-carboxy-L-lysyl-D-alanyl-D-alanine (R04617, EC 6.3.2.10). Catalysed by UDP-N-acetylmuramoyl-tripeptide--D-alanyl-D-alanine ligase: P73_3211, P73_4142.
- L-Homoserine <=> L-Aspartate 4-semialdehyde. L-Homoserine + NAD+ <=> L-Aspartate 4-semialdehyde + NADH + H+ (R01773, EC 1.1.1.3). Catalysed by homoserine dehydrogenase: P73_3321.
- L-Homoserine <=> L-Aspartate 4-semialdehyde. L-Homoserine + NADP+ <=> L-Aspartate 4-semialdehyde + NADPH + H+ (R01775, EC 1.1.1.3). Catalysed by homoserine dehydrogenase: P73_3321.

The pathway described above: Lysine biosynthesis - Celeribacter indicus
KEGG pathway cid00300
Class: Metabolism > Amino acid metabolism

[Modules complete in this genome]
- Lysine biosynthesis, succinyl-DAP pathway, aspartate => lysine (M00016)
